# TGF-beta signaling pathway - Saimiri boliviensis boliviensis (Bolivian squirrel monkey)
KEGG pathway sbq04350
Organism: Saimiri boliviensis boliviensis (Bolivian squirrel monkey) (Eukaryotes > Animals > Mammals > Primates)
Derived from the reference map by orthology, which does not show that the pathway is active here.
Class: Environmental Information Processing > Signal transduction

[Interactions and regulation (reference wiring, genes placed by orthology)]
BMP2/BMP4/BMP6 activates BMPR1A/BMPR1B/ACVR1.
BMPR1A/BMPR1B/ACVR1 activates SMAD1/SMAD5/SMAD9 by phosphorylation.
BMPR1A/BMPR1B/ACVR1 binds BMPR2/ACVR2A and the complex of HFE2 + NEO1.
INHBB/101052797 [INHBB] activates BMPR1A/BMPR1B/ACVR1.
The complex of SMAD4 + SMAD1/SMAD5/SMAD9 induces expression of HAMP.
The complex of Fe3+ + TF activates TFRC.
TFRC activates the complex of TFR2 + HFE.
The complex of TFR2 + HFE binds HFE2.
Fe3+ binds TF.
NEO1 binds HFE2.
RGMA/RGMB binds BMPR1A/BMPR1B/ACVR1.
SMAD1/SMAD5/SMAD9 activates SMAD4.
HFE binds TFR2.
GREM1/GREM2 inhibits BMP2 group (BMP2, BMP4, BMP5, BMP6, BMP7, BMP8A, GDF5, GDF6, GDF7, AMH).
BMP2 group activates BMPR2/AMHR2.
NBL1 inhibits BMP2 group.
CHRD inhibits BMP2 group.
BMP2/BMP4 activates BMPR1A/BMPR1B/ACVR1.
NOG inhibits BMP2 group.
BAMBI inhibits BMPR1A/BMPR1B/ACVR1.
The complex of SMAD4 + SMAD1/SMAD5/SMAD9 induces expression of ID1/ID2/ID3.
MAPK3/MAPK1 inhibits SMAD1/SMAD5/SMAD9 and SMAD2/SMAD3.
SMAD2/SMAD3 activates SMAD4.
TMEM53 inhibits SMAD1/SMAD5/SMAD9.
LEMD3 inhibits SMAD1/SMAD5/SMAD9 and SMAD2/SMAD3.
THBS1 inhibits LTBP1.
LTBP1 inhibits TGFB1/TGFB2/TGFB3.
TGFB1/TGFB2/TGFB3 activates TGFBR2.
TGFBR2 activates RHOA/RHOC/104650592 [RHOA] and PPP2R1B group (PPP2R1B, PPP2R1A, PPP2CA, PPP2CB).
PPP2R1B group activates RPS6KB2/RPS6KB1 by dephosphorylation.
RHOA/RHOC/104650592 [RHOA] activates ROCK1/101028677 [ROCK1].
DCN inhibits TGFB1/TGFB2/TGFB3.
IFNG indirectly activates SMAD7/101035055 [SMAD6].
SMAD7/101035055 [SMAD6] inhibits SMAD2/SMAD3 and SMAD1/SMAD5/SMAD9.
SMAD7/101035055 [SMAD6] binds SMURF1/SMURF2.
SMURF1/SMURF2 inhibits the complex of TGFBR2 + TGFBR1.
TNF indirectly activates SMAD7/101035055 [SMAD6].
BAMBI inhibits TGFBR1.
TGFBR1 activates SMAD2/SMAD3 by phosphorylation.
ZFYVE9/ZFYVE16 dissociates from SMAD2/SMAD3.
The complex of SMAD4 + SMAD2/SMAD3 activates the complex of TFDP1 + E2F5/E2F4 + RBL1.
The complex of TFDP1 + E2F5/E2F4 + RBL1 represses expression of MYC.
MYC inhibits CDKN2B.
The complex of SKP1 + CUL1 + RBX1 inhibits SMAD2/SMAD3.
SKI binds the complex of NCOR1 + SKIL + HDAC1/HDAC2 + SIN3A.
The complex of SKI + NCOR1 + SKIL + HDAC1/HDAC2 + SIN3A inhibits SMAD4.
FMOD inhibits TGFB1/TGFB2/TGFB3.
EMP3 binds TGFBR2.
LRRC32/NRROS activates TGFB1/TGFB2/TGFB3 by binding.
TGIF1/TGIF2 inhibits SMAD2/SMAD3.
The complex of SP1 + EP300/CREBBP induces expression of CDKN2B.
FST inhibits INHBA group (INHBA, INHBB, INHBC, INHBE, 101052797 [INHBB]).
INHBA group activates ACVR2A/ACVR2B.
INHBA group inhibits TGFB1/TGFB2/TGFB3 and NODAL.
NODAL activates ACVR2A/ACVR2B.
101028071 [LEFTY]/101028715 [LEFTY] inhibits TGFB1/TGFB2/TGFB3 and NODAL.
IGSF1 inhibits ACVR1/ACVR1B.
ACVR1/ACVR1B activates SMAD2/SMAD3 by phosphorylation.
BAMBI inhibits ACVR1/ACVR1B.
ACVR1B/ACVR1C activates SMAD2/SMAD3 by phosphorylation.
The complex of SMAD4 + SMAD2/SMAD3 induces expression of PITX2.

[Genes]
SKP1 (101030146): S-phase kinase-associated protein 1 [K03094]
TNF (101031357): tumor necrosis factor isoform X2 [K03156]
CUL1 (101051291): cullin-1 [K03347]
PPP2R1B (101033118): serine/threonine-protein phosphatase 2A 65 kDa regulatory subunit A beta isoform isoform X1 [K03456]
PPP2R1A (101034311): serine/threonine-protein phosphatase 2A 65 kDa regulatory subunit A alpha isoform [K03456]
RBX1 (101031903): E3 ubiquitin-protein ligase RBX1 [K03868; EC 2.3.2.32]
MAPK3 (101038546): mitogen-activated protein kinase 3 [K04371; EC 2.7.11.24]
MAPK1 (101043202): mitogen-activated protein kinase 1 [K04371; EC 2.7.11.24]
MYC (101047066): myc proto-oncogene protein isoform X2 [K04377]
PPP2CA (101028752): serine/threonine-protein phosphatase 2A catalytic subunit alpha isoform [K04382; EC 3.1.3.16]
PPP2CB (101037428): serine/threonine-protein phosphatase 2A catalytic subunit beta isoform [K04382; EC 3.1.3.16]
TGFBR2 (101034142): TGF-beta receptor type-2 isoform X2 [K04388; EC 2.7.11.30]
EP300 (101033803): histone acetyltransferase p300 [K04498; EC 2.3.1.48]
CREBBP (101050224): CREB-binding protein isoform X1 [K04498; EC 2.3.1.48]
SMAD2 (101040653): mothers against decapentaplegic homolog 2 [K04500]
SMAD4 (101032066): mothers against decapentaplegic homolog 4 [K04501]
RHOA (101052068): transforming protein RhoA [K04513]
104650592: ras-like GTP-binding protein O-RHO [K04513]
RHOC (104652261): rho-related GTP-binding protein RhoC [K04513]
101028677: LOW QUALITY PROTEIN: rho-associated protein kinase 1-like [K04514; EC 2.7.11.39]
ROCK1 (101051787): rho-associated protein kinase 1 isoform X1 [K04514; EC 2.7.11.39]
NCOR1 (101045587): nuclear receptor corepressor 1 isoform X7 [K04650]
CHRD (101041834): chordin [K04657]
NOG (101043970): noggin [K04658]
DCN (101051601): decorin [K04660]
FST (101039893): follistatin isoform X1 [K04661]
BMP4 (101038031): bone morphogenetic protein 4 [K04662]
BMP5 (101042973): bone morphogenetic protein 5 [K04663]
GDF5 (101043333): LOW QUALITY PROTEIN: growth/differentiation factor 5 [K04664]
AMH (101038761): muellerian-inhibiting factor [K04665]
NODAL (101041114): nodal homolog [K04666]
INHBA (101047801): inhibin beta A chain [K04667]
101028071: left-right determination factor 1 [K04668]
101028715: left-right determination factor 2-like [K04668]
ACVR2A (101036787): activin receptor type-2A [K04670; EC 2.7.11.30]
BMPR2 (101047869): bone morphogenetic protein receptor type-2 [K04671; EC 2.7.11.30]
AMHR2 (101032581): anti-Muellerian hormone type-2 receptor isoform X1 [K04672; EC 2.7.11.30]
BMPR1A (101031581): bone morphogenetic protein receptor type-1A [K04673; EC 2.7.11.30]
TGFBR1 (101030583): TGF-beta receptor type-1 [K04674; EC 2.7.11.30]
ACVR1 (101051443): activin receptor type-1 [K04675; EC 2.7.11.30]
SMAD1 (101036852): mothers against decapentaplegic homolog 1 [K04676]
101035055: mothers against decapentaplegic homolog 6 [K04677]
SMURF1 (101039306): E3 ubiquitin-protein ligase SMURF1 [K04678; EC 2.3.2.26]
SMURF2 (101045857): E3 ubiquitin-protein ligase SMURF2 [K04678; EC 2.3.2.26]
ZFYVE9 (101037957): zinc finger FYVE domain-containing protein 9 isoform X1 [K04679]
ZFYVE16 (101045294): zinc finger FYVE domain-containing protein 16 [K04679]
ID1 (101040587): DNA-binding protein inhibitor ID-1 [K04680]
RBL1 (101050771): retinoblastoma-like protein 1 [K04681]
E2F5 (101035650): transcription factor E2F5 [K04682]
E2F4 (101052390): transcription factor E2F4 isoform X1 [K04682]
TFDP1 (101050972): transcription factor Dp-1 [K04683]
SP1 (101048381): transcription factor Sp1 [K04684]
CDKN2B (101030939): cyclin-dependent kinase 4 inhibitor B [K04685]
PITX2 (101042994): pituitary homeobox 2 isoform X3 [K04686]
IFNG (101033464): interferon gamma [K04687]
RPS6KB2 (101033758): ribosomal protein S6 kinase beta-2 isoform X1 [K04688; EC 2.7.11.1]
RPS6KB1 (101038541): ribosomal protein S6 kinase beta-1 isoform X1 [K04688; EC 2.7.11.1]
HDAC1 (101039964): histone deacetylase 1 [K06067; EC 3.5.1.98]
HDAC2 (101041477): histone deacetylase 2 [K06067; EC 3.5.1.98]
TFRC (101030435): transferrin receptor protein 1 [K06503]
NEO1 (101041221): neogenin [K06766]
FBN1 (101034956): fibrillin-1 [K06825]
RGMB (101039096): RGM domain family member B [K06847]
FMOD (101032788): fibromodulin [K08121]
BAMBI (101027801): BMP and activin membrane-bound inhibitor [K10162]
SIN3A (101031149): paired amphipathic helix protein Sin3a [K11644]
TGFB1 (101047980): transforming growth factor beta-1 isoform X2 [K13375]
TGFB2 (101044624): transforming growth factor beta-2 isoform X2 [K13376]
TGFB3 (101048819): transforming growth factor beta-3 isoform X1 [K13377]
ACVR1B (101039430): activin receptor type-1B [K13567; EC 2.7.11.30]
ACVR1C (101051973): activin receptor type-1C [K13568; EC 2.7.11.30]
BMPR1B (101046738): bone morphogenetic protein receptor type-1B [K13578; EC 2.7.11.30]
ACVR2B (101037065): LOW QUALITY PROTEIN: activin receptor type-2B [K13596; EC 2.7.11.30]
TF (101041614): serotransferrin [K14736]
BMP6 (101034833): bone morphogenetic protein 6 [K16620]
BMP7 (101034021): bone morphogenetic protein 7 [K16621]
BMP8A (101033727): bone morphogenetic protein 8A [K16622]
SMAD5 (101050360): mothers against decapentaplegic homolog 5 [K16790]
SMAD9 (101038249): mothers against decapentaplegic homolog 9 [K16791]
THBS1 (101029602): thrombospondin-1 [K16857]
ID2 (101052660): DNA-binding protein inhibitor ID-2 [K17693]
ID3 (101041883): DNA-binding protein inhibitor ID-3 [K17694]
SKIL (101037679): Ski-like protein [K18499]
TGIF1 (101034810): homeobox protein TGIF1 isoform X2 [K19383]
LEMD3 (101047037): inner nuclear membrane protein Man1 [K19410]
TGIF2 (101036974): homeobox protein TGIF2 [K19553]
NBL1 (101034243): neuroblastoma suppressor of tumorigenicity 1 [K19558]
LTBP1 (101043946): latent transforming growth factor beta binding protein 1 [K19559]
SMAD7 (101039142): mothers against decapentaplegic homolog 7 [K19631]
GDF6 (101034788): growth/differentiation factor 6 [K20012]
GDF7 (101051630): growth/differentiation factor 7 [K20013]
BMP2 (101050026): bone morphogenetic protein 2 [K21283]
101052797: inhibin beta B chain [K22687]
INHBB (104651972): inhibin beta B chain [K22687]
INHBC (101032069): inhibin beta C chain [K22688]
INHBE (101032397): inhibin beta E chain [K22689]
RGMA (101046252): repulsive guidance molecule A [K23096]
HFE2 (101039266): hemojuvelin [K23100]
HAMP (101045296): hepcidin [K23106]
GREM1 (101039729): gremlin [K23318]
GREM2 (101051106): gremlin [K23318]
THSD4 (101030629): thrombospondin type-1 domain-containing protein 4 [K23377]
SMAD3 (101039593): mothers against decapentaplegic homolog 3 isoform X1 [K23605]
TFR2 (101051521): transferrin receptor protein 2 isoform X1 [K23910]
IGSF1 (101043968): immunoglobulin superfamily member 1 [K26168]
EMP3 (101041395): epithelial membrane protein 3 [K26257]
LRRC32 (101052430): transforming growth factor beta activator LRRC32 [K26316]
NRROS (101035665): transforming growth factor beta activator LRRC33 [K26317]
SKI (101030481): Ski oncogene [K26503]
HFE (101050959): hereditary hemochromatosis protein [K26535]
TMEM53 (101035931): transmembrane protein 53 [K28359]
